One subsystem of EMBL GEMs Paenibacillus pinihumi DSM 23905 JCM 16419, a genome-scale metabolic model of Paenibacillus pinihumi DSM 23905 JCM 16419: 4 reactions and 4 genes.
The model file names no subsystems; reactions are grouped by the subsystem or pathway that their identifiers have in BiGG, VMH, KEGG or MetaCyc, so a group may be only a fragment of its pathway.

1. Glycolate oxidase, EC 1.1.3.15
   Glycolate + O2 → Glyoxylate + Hydrogen peroxide  (cytosol)
   Genes: WP_028563631.1

2. Glyoxylate oxidase
   Glyoxylate + H2O + Nicotinamide adenine dinucleotide → 2 H+ + Nicotinamide adenine dinucleotide - reduced + Oxalate  (cytosol)
   Genes: WP_028559598.1

3. Glyoxylate dehydrogenase, EC 1.2.3.5
   Glyoxylate + H2O + O2 → H+ + Hydrogen peroxide + Oxalate  (cytosol)
   Genes: WP_028561896.1

4. Glycine oxidase, EC 1.4.3.19, 1.4.3.3
   Glycine + H2O + O2 → Glyoxylate + Hydrogen peroxide + Ammonium  (cytosol)
   Genes: WP_028559718.1

Subsystem: Glyoxylate and dicarboxylate metabolism